A KEGG organism pathway
Organism: Coccinella septempunctata (seven-spotted ladybird) (Eukaryotes > Animals > Insects > Coleoptera)
Projected from a reference pathway through KEGG orthologs, so not all of it need apply to this organism.

Interactions and regulation (reference wiring, genes placed by orthology)
- The complex of EndoA/EndoB + Cbl binds Egfr group (Egfr, 123321607 [FGFR3], 123310475 [IGF1R], 123310848 [IGF1R]).
- The complex of lqf + Eps-15 binds Egfr group.
- Cbl group (Cbl, Nedd4, Traf6, elgi, Smurf, Su(dx), 123314796 [MDM2]) ubiquitinates Egfr group.
- Vps45 binds 123306764 [RBSN].
- 123306764 [RBSN] binds 123311391 [EHD1]/123321546 [EHD1].
- 123311391 [EHD1]/123321546 [EHD1] binds Rip11.
- Rip11 binds Rab11.
- Vps60 binds Vps4/123308240 [VPS4].
- Vps4/123308240 [VPS4] binds Vta1.
- 123319137 [CHMP7] binds shrb.
- shrb binds ALiX.
- Chmp1 binds the complex of Vps4/123308240 [VPS4] + Vta1 and Vps2/CHMP2B.
- Hrs binds Stam.
- Mvb12 binds ALiX.

Genes
- Arf51F (123322252): ADP-ribosylation factor 6 [K07941]
- PIP4K (123320827): phosphatidylinositol 5-phosphate 4-kinase type-2 alpha [K00889; EC 2.7.1.68]
- PIP5K59B (123308718): phosphatidylinositol 4-phosphate 5-kinase type-1 alpha isoform X1 [K00889; EC 2.7.1.68]
- 123309676: phospholipase D2 isoform X1 [K01115; EC 3.1.4.4]
- 123315092: dynamin-like isoform X1 [K01528; EC 3.6.5.5]
- 123318764: dynamin-like isoform X1 [K01528; EC 3.6.5.5]
- Chc (123320931): clathrin heavy chain [K04646]
- AP-2alpha (123322041): AP-2 complex subunit alpha [K11824]
- AP-2mu (123314469): AP-2 complex subunit mu [K11826]
- AP-2sigma (123306920): AP-2 complex subunit sigma [K11827]
- babo (123308304): TGF-beta receptor type-1 isoform X1 [K04674; EC 2.7.11.30]
- Sara (123319982): zinc finger FYVE domain-containing protein 9 [K04679]
- Egfr (123318168): epidermal growth factor receptor isoform X1 [K04361; EC 2.7.10.1]
- 123321607: fibroblast growth factor receptor 3-like isoform X1 [K05094; EC 2.7.10.1]
- 123310475: insulin-like peptide receptor [K05087; EC 2.7.10.1]
- 123310848: uncharacterized protein LOC123310848 [K05087; EC 2.7.10.1]
- Cbl (123315377): E3 ubiquitin-protein ligase CBL [K04707; EC 2.3.2.27]
- EndoA (123321949): endophilin-A isoform X1 [K11247]
- EndoB (123311045): endophilin-B2 isoform X1 [K11248]
- 123318723: myc box-dependent-interacting protein 1 isoform X1 [K12562]
- lqf (123316387): epsin-2 isoform X1 [K12471]
- Eps-15 (123306487): epidermal growth factor receptor substrate 15-like 1 isoform X1 [K12472]
- 123319202: protein spartin [K19366]
- Nedd4 (123308505): E3 ubiquitin-protein ligase Nedd-4 isoform X1 [K10591; EC 2.3.2.26]
- 123314796: E3 ubiquitin-protein ligase Mdm2 isoform X1 [K06643; EC 2.3.2.27]
- Traf6 (123309084): TNF receptor-associated factor 6 [K03175; EC 2.3.2.27]
- elgi (123317943): E3 ubiquitin-protein ligase NRDP1 isoform X1 [K11981; EC 2.3.2.27]
- Smurf (123316405): E3 ubiquitin-protein ligase SMURF2 [K04678; EC 2.3.2.26]
- Su(dx) (123312222): E3 ubiquitin-protein ligase Su(dx) [K05633; EC 2.3.2.26]
- 123316705: uncharacterized protein LOC123316705 [K12474]
- Dab (123308701): protein disabled isoform X1 [K12475]
- Gprk1 (123316262): G protein-coupled receptor kinase 1 isoform X1 [K00910; EC 2.7.11.15]
- Gprk2 (123312937): G protein-coupled receptor kinase 2 [K08291; EC 2.7.11.16]
- krz (123321323): beta-arrestin-1 isoform X1 [K04439]
- 123311594: neural Wiskott-Aldrich syndrome protein-like [K23612]
- Arp2 (123311500): actin-related protein 2 isoform X1 [K17260]
- Arp3 (123321472): actin-related protein 3 [K18584]
- Arpc1 (123310784): actin-related protein 2/3 complex subunit 1A-A [K05757]
- Arpc2 (123316285): probable actin-related protein 2/3 complex subunit 2 [K05758]
- 123320375: actin-related protein 2/3 complex subunit 3-like [K05756]
- Arpc4 (123320747): actin-related protein 2/3 complex subunit 4 [K05755]
- Arpc5 (123310855): actin-related protein 2/3 complex subunit 5-C [K05754]
- 123312868: heat shock-related 70 kDa protein 2-like isoform X1 [K03283]
- 123322859: heat shock protein 70 A1-like [K03283]
- 123323045: heat shock protein 70 B2-like [K03283]
- 123323046: heat shock protein 70 A1-like [K03283]
- 123323047: heat shock protein 70 A1-like [K03283]
- 123316140: heat shock 70 kDa protein cognate 4 [K03283]
- 123316609: heat shock protein 68-like [K03283]
- 123318465: heat shock protein 68-like [K03283]
- 123318565: heat shock protein 70 B2-like [K03283]
- SWIP (123321319): WASH complex subunit 4 isoform X1 [K18465]
- Strump (123322113): WASH complex subunit 5 [K18464]
- FAM21 (123320512): WASH complex subunit 2 [K18462]
- 123312092: WASH complex subunit 1-like [K18461]
- CCDC53 (123311094): WASH complex subunit 3 [K18463]
- cpa (123308061): F-actin-capping protein subunit alpha [K10364]
- cpb (123312604): F-actin-capping protein subunit beta [K10365]
- Vps29 (123319777): vacuolar protein sorting-associated protein 29 [K18467]
- Vps26 (123320725): vacuolar protein sorting-associated protein 26B-like [K18466]
- Vps35 (123306595): vacuolar protein sorting-associated protein 35 isoform X1 [K18468]
- Snx3 (123314929): sorting nexin-12 [K17918]
- 123321913: ubiquitin carboxyl-terminal hydrolase 8-like [K11839; EC 3.4.19.12]
- 123317535: STAM-binding protein-like [K11866; EC 3.4.19.12]
- 123317536: STAM-binding protein-like [K11866; EC 3.4.19.12]
- Rab7 (123320764): ras-related protein rab7 [K07897; EC 3.6.5.2]
- Hrs (123317032): hepatocyte growth factor-regulated tyrosine kinase substrate [K12182]
- Stam (123311419): signal transducing adapter molecule 1 [K04705]
- TSG101 (123317785): tumor susceptibility gene 101 protein [K12183]
- Mvb12 (123315692): multivesicular body subunit 12B [K12186]
- Vps28 (123307869): vacuolar protein sorting-associated protein 28 homolog [K12184]
- Vsp37A (123312549): vacuolar protein sorting-associated protein 37A [K12185]
- Vps37B (123320828): vacuolar protein sorting-associated protein 37B [K12185]
- lsn (123309286): vacuolar-sorting protein SNF8 [K12188]
- Vps36 (123309907): vacuolar protein-sorting-associated protein 36 [K12190]
- Vps25 (123307788): vacuolar protein-sorting-associated protein 25 [K12189]
- Vps20 (123317992): charged multivesicular body protein 6-A [K12195]
- shrb (123306422): charged multivesicular body protein 4c [K12194]
- Vps24 (123314231): charged multivesicular body protein 3 [K12193]
- Vps2 (123309193): charged multivesicular body protein 2a [K12191]
- CHMP2B (123317258): charged multivesicular body protein 2b isoform X1 [K12192]
- 123319137: charged multivesicular body protein 7 [K15053]
- Vps4 (123313694): vacuolar protein sorting-associated protein 4 [K12196]
- 123308240: vacuolar protein sorting-associated protein 4-like [K12196]
- Vta1 (123311093): vacuolar protein sorting-associated protein VTA1 homolog [K12199]
- Chmp1 (123311324): charged multivesicular body protein 1b [K12197]
- Vps60 (123315606): charged multivesicular body protein 5 [K12198]
- 123311627: IST1 homolog isoform X1 [K19476]
- ALiX (123318858): programmed cell death 6-interacting protein [K12200]
- 123308585: maspardin-like [K19367]
- Lerp (123320693): uncharacterized protein LOC123320693 [K06564]
- Snx1 (123306781): sorting nexin-2 [K17917]
- Snx6 (123315874): sorting nexin-6 isoform X1 [K17920]
- Src64B (123310788): tyrosine-protein kinase Src64B [K05704; EC 2.7.10.2]
- 123320301: rho-related GTP-binding protein RhoC-like [K04513]
- Rho1 (123307672): ras-like GTP-binding protein Rho1 [K04513]
- Rab5 (123311489): ras-related protein Rab-5B isoform X1 [K07888]
- Rbpn-5 (123316776): rab GTPase-binding effector protein 1 [K12480]
- 123306764: rabenosyn-5 [K12481]
- 123319428: RUN and FYVE domain-containing protein 2 [K12482]
- 123311391: EH domain-containing protein 1-like isoform X1 [K12483]
- 123321546: EH domain-containing protein 1-like [K12483]
- Vps45 (123322731): vacuolar protein sorting-associated protein 45 [K12479]
- 123318522: sorting nexin-4-like isoform X1 [K17919]
- Rab8 (123306538): ras-related protein Rab-8A isoform X1 [K07901]
- Rab35 (123320841): ras-related protein Rab-35 [K07876]
- Rab11 (123315120): ras-related protein Rab-11A [K07904]
- Rip11 (123322191): rab11 family-interacting protein 2 isoform X1 [K12484]
- Khc (123312910): kinesin heavy chain isoform X1 [K10396; EC 5.6.1.3]
- nuf (123315398): rab11 family-interacting protein 4 isoform X1 [K12485]
- baz (123312845): partitioning defective 3 homolog isoform X1 [K04237]
- par-6 (123306385): partitioning defective 6 homolog gamma [K06093]
- aPKC (123316263): atypical protein kinase C isoform X1 [K06069; EC 2.7.11.13]
- Cdc42 (123312464): cdc42 homolog [K04393]
- 123314733: ras-like GTP-binding protein RhoL [K04393]
- 123306547: stromal membrane-associated protein 1 isoform X1 [K12486]
- Git (123313301): ARF GTPase-activating protein Git isoform X1 [K12487]
- Asap (123321437): arfGAP with SH3 domain, ANK repeat and PH domain-containing protein isoform X1 [K12488]
- CenB1A (123313744): arf-GAP with coiled-coil, ANK repeat and PH domain-containing protein 2 isoform X1 [K12489]
- 123314703: centaurin-gamma-1A isoform X1 [K12491]
- ArfGAP1 (123307526): ADP-ribosylation factor GTPase-activating protein 1 isoform X1 [K12492]
- ArfGAP3 (123310064): ADP-ribosylation factor GTPase-activating protein 2 [K12493]
- Efa6 (123315084): PH and SEC7 domain-containing protein isoform X1 [K12494]
- siz (123321275): IQ motif and SEC7 domain-containing protein 1 isoform X1 [K12495]
- 123316595: cytohesin-1 isoform X1 [K18441]
- Sec71 (123322854): brefeldin A-inhibited guanine nucleotide-exchange protein 1 isoform X1 [K18442]
- garz (123316677): Golgi-specific brefeldin A-resistance guanine nucleotide exchange factor 1 [K18443]
- Arf79F (123313318): ADP-ribosylation factor 1 [K07937]
- Arf102F (123321706): ADP-ribosylation factor 2 [K07939]
- 123315625: ADP-ribosylation factor 4-like [K07939]

The pathway described above: Endocytosis - Coccinella septempunctata (seven-spotted ladybird)
KEGG pathway cset04144
Class: Cellular Processes > Transport and catabolism
